Riboflavin biosynthesis in Brevundimonas mediterranea

Class: Cofactor biosynthesis. Proteins placed by automatic annotation (unreviewed entries).

Sub-pathway: 2-hydroxy-3-oxobutyl phosphate from D-ribulose 5-phosphate
Step 1 of 1: 3,4-dihydroxy-2-butanone-4-phosphate synthase (EC 4.1.99.12). Genes: ribBA (BREV_BREV_00542, A0A7Z9C736)
  D-ribulose 5-phosphate = (2S)-2-hydroxy-3-oxobutyl phosphate + formate + H(+) [RHEA:18457]

Sub-pathway: riboflavin from 2-hydroxy-3-oxobutyl phosphate and 5-amino-6-(D-ribitylamino)uracil
Step 1 of 2: 6,7-dimethyl-8-ribityllumazine synthase (EC 2.5.1.78). Genes: ribH1 (BREV_BREV_00541, A0A6G7ELQ3)
  (2S)-2-hydroxy-3-oxobutyl phosphate + 5-amino-6-(D-ribitylamino)uracil = 6,7-dimethyl-8-(1-D-ribityl)lumazine + phosphate + 2 H2O + H(+) [RHEA:26152]

Not placed at a step:
Other members. Genes: ribD_1 (BREV_BREV_00544, A0A7Z9C888)
